Organism: Leersia perrieri

Inferred computationally, by protein orthology, from the curated rice pathway; names of forms and residue numbers follow that pathway's proteins.

Steps:

Step 1: glutamate synthesis (NADH dependent) plastidic
Reaction: NADH + H+ + L-Gln + 2OG => NAD+ + 2 L-Glu
Compartment: plastid stroma
Catalysed by: glutamate synthase (NADH), glutamate synthase (NADH) activity (EC 1.4.1.14)
Where:
  L-Gln = L-glutamine zwitterion
  2OG = 2-oxoglutarate(2-)
  L-Glu = L-glutamate(1-)
  glutamate synthase (NADH) = any of LPERR01G22860, LPERR05G20950
Follows, from another pathway: Formation of L-Gln from L-Glu in cytosol

Members (2): LPERR01G22860, LPERR05G20950

Pathway: Glutamate biosynthesis IV
Plant Reactome R-LPE-1119535; GO: L-glutamate biosynthetic process (GO:0097054)

Parent pathway: Amino acid biosynthesis